Organism: Mesorhizobium hawassense. Proteins placed by automatic annotation (unreviewed entries).

Other members. Genes: efp (DPM33_26665, A0A330HI72), efp (DPM33_13730, A0A330HVC3)

Pathway: polypeptide chain elongation (protein biosynthesis) in Mesorhizobium hawassense.
